7,8-dihydroneopterin triphosphate biosynthesis in Peteryoungia ipomoeae

Class: Cofactor biosynthesis. Proteins placed by automatic annotation (unreviewed entries).

Sub-pathway: 7,8-dihydroneopterin triphosphate from GTP
Step 1 of 1: GTP cyclohydrolase I (EC 3.5.4.16). Genes: folE (FAA97_18385, A0A4S8NTU6), folE (FAA97_03400, A0A4S8P8M2)
  GTP + H2O = 7,8-dihydroneopterin 3'-triphosphate + formate + H(+) [RHEA:17473]
